Organism: Kineobactrum salinum M2, genome GCF_010669285.1 (Gammaproteobacteria); 5 of 12 orthologous groups of one pathway present.

- RlmH, 23S rRNA pseudoU1915 N3-methylase RlmH (COG1576; EC 2.1.1.177): G3T16_RS07115 (WP_163494444.1, 156 aa)
  pseudouridine(1915) in 23S rRNA + S-adenosyl-L-methionine = N(3)-methylpseudouridine(1915) in 23S rRNA + S-adenosyl-L-homocysteine + H(+)
- RlmK, 23S rRNA G2069 N7-methylase RlmK or C1962 C5-methylase RlmI (COG1092; EC 2.1.1.264): G3T16_RS08760 (WP_163494723.1, 402 aa), G3T16_RS19560 (WP_269473247.1, 730 aa)
  guanosine(2069) in 23S rRNA + S-adenosyl-L-methionine = N(2)-methylguanosine(2069) in 23S rRNA + S-adenosyl-L-homocysteine + H(+)
- RlmL, 23S rRNA G2445 N2-methylase RlmL (COG0116; EC 2.1.1.173): G3T16_RS19560 (WP_269473247.1, 730 aa)
  guanosine(2445) in 23S rRNA + S-adenosyl-L-methionine = N(2)-methylguanosine(2445) in 23S rRNA + S-adenosyl-L-homocysteine + H(+)
- RlmN, 23S rRNA A2503 and tRNA A37 adenine C2-methylase RlmN (COG0820; EC 2.1.1.192): G3T16_RS17630 (WP_163496370.1, 383 aa)
  (1) adenosine(2503) in 23S rRNA + 2 reduced [2Fe-2S]-[ferredoxin] + 2 S-adenosyl-L-methionine = 2-methyladenosine(2503) in 23S rRNA + 5'-deoxyadenosine + L-methionine + 2 oxidized [2Fe-2S]-[ferredoxin] + S-adenosyl-L-homocysteine. (2) adenosine(37) in tRNA + 2 reduced [2Fe-2S]-[ferredoxin] + 2 S-adenosyl-L-methionine = 2-methyladenosine(37) in tRNA + 5'-deoxyadenosine + L-methionine + 2 oxidized [2Fe-2S]-[ferredoxin] + S-adenosyl-L-homocysteine
- RluA, 23S rRNA- or tRNA-specific pseudouridine synthase RluA (COG0564; EC 5.4.99.28;EC 5.4.99.29): G3T16_RS14030 (WP_163495788.1, 325 aa), G3T16_RS14540 (WP_163495867.1, 225 aa), G3T16_RS20465 (WP_163496836.1, 318 aa)
  uridine(32) in tRNA = pseudouridine(32) in tRNA; uridine(746) in 23S rRNA = pseudouridine(746) in 23S rRNA
Not found in this genome: RlmE (COG0293), RlmF (COG3129), RlmJ (COG2961), RlmM (COG2933), RlhA (COG0826), MrnC (COG1939), YhaM (COG3481)

Pathway or system: 23S rRNA modification.
